GMP biosynthesis in Paraoerskovia marina

Class: Purine metabolism. Proteins placed by automatic annotation (unreviewed entries).

Sub-pathway: GMP from XMP (L-Gln route)
Step 1 of 1: GMP synthase (glutamine-hydrolyzing) (EC 6.3.5.2). Genes: guaA (SAMN04489860_2382, A0A1H1V3X9)
  XMP + L-glutamine + ATP + H2O = GMP + L-glutamate + AMP + diphosphate + 2 H(+) [RHEA:11680]
